Pathway: Autophagy - animal - Nothoprocta perdicaria (Chilean tinamou)
KEGG pathway npd04140
Organism: Nothoprocta perdicaria (Chilean tinamou) (Eukaryotes > Animals > Birds > Palaeognathae)
Projected from a reference pathway through KEGG orthologs, so not all of it need apply to this organism.
Class: Cellular Processes > Transport and catabolism

[Interactions and regulation (reference wiring, genes placed by orthology)]
  Key: -> activation, -| inhibition, => induced expression, =| repressed expression, --- binding, -+- dissociation, ..> indirect effect, -/- lost interaction, ... state change.
  the complex of IGF1R + INS -> IRS1/IRS4/IRS2
  the complex of IGF1R + INS -> HRAS group (HRAS, KRAS, NRAS, MRAS, RRAS2) (indirect effect)
  IRS1/IRS4/IRS2 -> PIK3CB group (PIK3CB, PIK3CA, PIK3CD, PIK3R2, PIK3R1, 112942696 [PIK3R1_2_3])
  PIK3CB group -> Phosphatidylinositol-3,4,5-trisphosphate (phosphorylation)
  Phosphatidylinositol-3,4,5-trisphosphate -> PDPK1
  PDPK1 -> AKT3/AKT1/AKT2 (phosphorylation)
  AKT3/AKT1/AKT2 -| the complex of TSC2 + TSC1 (phosphorylation)
  the complex of TSC2 + TSC1 -| RHEB
  RHEB -> the complex of RPTOR + DEPTOR/112949808 [DEPTOR] + MTOR + MLST8
  the complex of RPTOR + DEPTOR/112949808 [DEPTOR] + MTOR + MLST8 -> IGBP1; RPS6KB1/RPS6KB2
  the complex of RPTOR + DEPTOR/112949808 [DEPTOR] + MTOR + MLST8 -| ULK1/ULK2; ATG13 (phosphorylation)
  RPS6KB1/RPS6KB2 -| IRS1/IRS4/IRS2 (indirect effect)
  IGBP1 -> PPP2CA/PPP2CB
  PPP2CA/PPP2CB -| ULK1/ULK2 (dephosphorylation)
  ULK1/ULK2 -> ATG2B; RB1CC1; ATG13; BECN1; AMBRA1; SMCR8 (phosphorylation)
  ULK1/ULK2 -> ATG14
  ULK1/ULK2 --- ATG101
  ATG13 -> ATG9A/112959109 [ATG9]; ATG14; VMP1
  ATG13 --- RB1CC1; ATG101
  RB1CC1 -> ATG16L1
  VMP1 -> BECN1
  BECN1 -> NRBF2; PIK3C3
  NRBF2 -> PIK3C3
  PIK3C3 -> 1-Phosphatidyl-D-myo-inositol (phosphorylation)
  ATG14 -> NRBF2
  ATG14 --- BECN1
  ATG2B --- WIPI1/WIPI2/WDR45B
  WIPI1/WIPI2/WDR45B -> ATG16L1
  AMBRA1 -> BECN1 (phosphorylation)
  AMBRA1 -> TRAF6
  TRAF6 -> ULK1/ULK2 (ubiquitination)
  HRAS group -> PDPK1 (indirect effect)
  HRAS group -> RAF1
  RAF1 -> MAP2K1/MAP2K2 (phosphorylation)
  MAP2K1/MAP2K2 -> MAPK1 (phosphorylation)
  MAPK1 -> the complex of TSC2 + TSC1 (phosphorylation)
  PTEN -| Phosphatidylinositol-3,4,5-trisphosphate (dephosphorylation)
  DEPTOR/112949808 [DEPTOR] -| MTOR
  the complex of TBK1 + TANK -> SMCR8 (phosphorylation)
  the complex of C9orf72 + WDR41 + SMCR8 -> RAB8A/RAB39B/RAB42
  RAB8A/RAB39B/RAB42 --- GDP
  RAB8A/RAB39B/RAB42 --- GTP
  RAB8A/RAB39B/RAB42 -> SQSTM1
  RAB1A -> C9orf72
  C9orf72 --- ULK1/ULK2; ATG13; RB1CC1
  HIF1A -> DDIT4; BNIP3 (indirect effect)
  BNIP3 -| RHEB; the complex of BCL2 + BCL2L1
  the complex of BCL2 + BCL2L1 -| BECN1
  DDIT4 -> the complex of TSC2 + TSC1
  PRKCD -> MAPK10/MAPK9/MAPK8
  MAPK10/MAPK9/MAPK8 -| the complex of BCL2 + BCL2L1 (phosphorylation)
  the complex of 112947054 [RRAGA_B] + RRAGD/RRAGC -> the complex of RPTOR + DEPTOR/112949808 [DEPTOR] + MTOR + MLST8
  MLST8 --- MTOR
  STK11 -> PRKAA2/PRKAA1 (phosphorylation)
  PRKAA2/PRKAA1 -> the complex of TSC2 + TSC1 (phosphorylation)
  PRKAA2/PRKAA1 -| RPTOR (phosphorylation)
  RPTOR --- MTOR
  CAMKK2 -> PRKAA2/PRKAA1 (phosphorylation)
  MAP3K7 -> PRKAA2/PRKAA1 (phosphorylation)
  PRKACB -| PRKAA2/PRKAA1; ULK1/ULK2; ATG13; GABARAPL2 group (GABARAPL2, MAP1LC3B, MAP1LC3A, MAP1LC3C, 112955779 [GABARAP], 112956471 [MAP1LC]) (phosphorylation)
  ITPR1 -| BECN1
  TP53INP2 -> VMP1; GABARAPL2 group
  STX17 -> ATG14
  SUPT20H -> ATG9A/112959109 [ATG9]
  SH3GLB1 -> UVRAG; ATG9A/112959109 [ATG9]
  UVRAG -| ATG14 (indirect effect)
  UVRAG -> RUBCN; BECN1
  RUBCN -| PIK3C3 (indirect effect)
  ERN1/ERN2 -> MAPK10/MAPK9/MAPK8 (indirect effect)
  EIF2AK3 phosphorylates EIF2S1
  EIF2AK4 phosphorylates EIF2S1
  DAPK1/DAPK2/DAPK3 -> BECN1 (phosphorylation)
  HMGB1 -> BECN1
  PIK3R4 -> PIK3C3
  MTMR3/MTMR4 -| 1-Phosphatidyl-1D-myo-inositol 3-phosphate (dephosphorylation)
  1-Phosphatidyl-1D-myo-inositol 3-phosphate -> WIPI1/WIPI2/WDR45B; ZFYVE1
  MTMR14 -| 1-Phosphatidyl-1D-myo-inositol 3-phosphate (dephosphorylation)
  ATG7 -> ATG12; GABARAPL2 group
  ATG12 --- ATG5
  ATG10 -> ATG12
  ATG16L1 --- the complex of ATG5 + ATG12
  RAB33B -> ATG16L1
  the complex of ATG12 + ATG5 + ATG16L1 -> ATG3
  the complex of ATG12 + ATG5 + ATG16L1 -> GABARAPL2 group (indirect effect)
  ATG3 -> GABARAPL2 group
  PRKCQ -> GABARAPL2 group (indirect effect)
  ATG4A/ATG4B/ATG4C -> GABARAPL2 group
  CFLAR -| ATG3
  Phosphatidylethanolamine --- GABARAPL2 group
  GABARAPL2 group --- SQSTM1 group (SQSTM1, NBR1, OPTN, CALCOCO2, TAX1BP1, WDFY3)
  SQSTM1 group --- UBA52/RPS27A
  STX17 --- SNAP29
  SNAP29 --- VAMP8
  YKT6 --- SNAP29
  SNAP29 --- STX7
  GABARAPL2 group --- EPG5; PLEKHM1; VPS11 group (VPS11, VPS16, VPS18, VPS33A, VPS39, VPS41); BIRC6; GORASP2/GORASP1
  EPG5 --- RAB7A/RAB7B
  GORASP2/GORASP1 --- LAMP2/LAMP1
  VPS11 group --- RAB7A/RAB7B
  PLEKHM1 --- RAB7A/RAB7B

[Genes]
  PIK3C3 (112947417): phosphatidylinositol 3-kinase catalytic subunit type 3 [K00914; EC 2.7.1.137]
  PIK3CB (112947911): phosphatidylinositol 4,5-bisphosphate 3-kinase catalytic subunit beta isoform [K00922; EC 2.7.1.153]
  PIK3CA (112952569): phosphatidylinositol 4,5-bisphosphate 3-kinase catalytic subunit alpha isoform [K00922; EC 2.7.1.153]
  PIK3CD (112959596): phosphatidylinositol 4,5-bisphosphate 3-kinase catalytic subunit delta isoform [K00922; EC 2.7.1.153]
  PTEN (112948417): phosphatidylinositol 3,4,5-trisphosphate 3-phosphatase and dual-specificity protein phosphatase PTEN [K01110; EC 3.1.3.16, 3.1.3.48, 3.1.3.67]
  CTSB (112948531): cathepsin B [K01363; EC 3.4.22.1]
  112943855: cathepsin L1-like [K01365; EC 3.4.22.15]
  CTSL (112946415): cathepsin L1 [K01365; EC 3.4.22.15]
  CTSD (112945225): cathepsin D [K01379; EC 3.4.23.5]
  BCL2 (112943408): apoptosis regulator Bcl-2 [K02161]
  112942696: phosphoinositide-3-kinase regulatory subunit alpha/beta/delta [K02649]
  PIK3R2 (112943951): phosphatidylinositol 3-kinase regulatory subunit beta [K02649]
  PIK3R1 (112945237): phosphatidylinositol 3-kinase regulatory subunit alpha isoform X1 [K02649]
  HRAS (112943529): GTPase HRas [K02833]
  UBA52 (112946878): ubiquitin-large subunit ribosomal protein L40e [K02927]
  RPS27A (112942801): ubiquitin-40S ribosomal protein S27a [K02977]
  TRAF6 (112943501): TNF receptor-associated factor 6 [K03175; EC 2.3.2.27]
  EIF2S1 (112946391): eukaryotic translation initiation factor 2 subunit 1 [K03237]
  PRKACB (112946238): cAMP-dependent protein kinase catalytic subunit beta isoform X1 [K04345; EC 2.7.11.11]
  RAF1 (112953017): RAF proto-oncogene serine/threonine-protein kinase isoform X1 [K04366; EC 2.7.11.1]
  MAP2K1 (112948263): dual specificity mitogen-activated protein kinase kinase 1 [K04368; EC 2.7.12.2]
  MAP2K2 (112949088): dual specificity mitogen-activated protein kinase kinase 2 [K04369; EC 2.7.12.2]
  MAPK1 (112945932): mitogen-activated protein kinase 1 [K04371; EC 2.7.11.24]
  PPP2CA (112952396): serine/threonine-protein phosphatase 2A catalytic subunit alpha isoform [K04382; EC 3.1.3.16]
  PPP2CB (112953464): serine/threonine-protein phosphatase 2A catalytic subunit beta isoform [K04382; EC 3.1.3.16]
  MAP3K7 (112946540): mitogen-activated protein kinase kinase kinase 7 isoform X1 [K04427; EC 2.7.11.25]
  MAPK10 (112948967): mitogen-activated protein kinase 10 isoform X1 [K04440; EC 2.7.11.24]
  MAPK9 (112954523): mitogen-activated protein kinase 9 isoform X1 [K04440; EC 2.7.11.24]
  MAPK8 (112956827): mitogen-activated protein kinase 8 isoform X1 [K04440; EC 2.7.11.24]
  AKT3 (112948774): RAC-gamma serine/threonine-protein kinase [K04456; EC 2.7.11.1]
  AKT1 (112955351): RAC-alpha serine/threonine-protein kinase [K04456; EC 2.7.11.1]
  AKT2 (112955491): RAC-beta serine/threonine-protein kinase [K04456; EC 2.7.11.1]
  INS (112945254): insulin [K04526]
  BCL2L1 (112949757): bcl-2-like protein 1 [K04570]
  RPS6KB1 (112954566): ribosomal protein S6 kinase beta-1 isoform X1 [K04688; EC 2.7.11.1]
  RPS6KB2 (112957576): ribosomal protein S6 kinase beta-2 [K04688; EC 2.7.11.1]
  CFLAR (112956349): CASP8 and FADD-like apoptosis regulator [K04724]
  ITPR1 (112944112): inositol 1,4,5-trisphosphate receptor type 1 [K04958]
  IGF1R (112948275): insulin-like growth factor 1 receptor isoform X1 [K05087; EC 2.7.10.1]
  TBK1 (112958829): serine/threonine-protein kinase TBK1 [K05410; EC 2.7.11.10]
  PRKCD (112953052): protein kinase C delta type isoform X1 [K06068; EC 2.7.11.13]
  PDPK1 (112959758): 3-phosphoinositide-dependent protein kinase 1 isoform X1 [K06276; EC 2.7.11.1]
  LAMP2 (112946939): lysosome-associated membrane glycoprotein 2 isoform X1 [K06528]
  LAMP1 (112951589): lysosome-associated membrane glycoprotein 1 [K06528]
  IRS4 (112944527): insulin receptor substrate 4 [K07187]
  IRS2 (112945131): insulin receptor substrate 2 isoform X1 [K07187]
  PRKAA2 (112943469): 5'-AMP-activated protein kinase catalytic subunit alpha-2 [K07198; EC 2.7.11.31]
  PRKAA1 (112946009): 5'-AMP-activated protein kinase catalytic subunit alpha-1 [K07198; EC 2.7.11.31]
  MTOR (112959567): serine/threonine-protein kinase mTOR isoform X1 [K07203; EC 2.7.11.1]
  RPTOR (112945291): regulatory-associated protein of mTOR [K07204]
  TSC1 (112955817): hamartin [K07206]
  TSC2 (112959892): tuberin isoform X1 [K07207]
  RHEB (112958103): GTP-binding protein Rheb [K07208]
  STK11 (112946923): serine/threonine-protein kinase STK11 [K07298; EC 2.7.11.1]
  CAMKK2 (112945817): calcium/calmodulin-dependent protein kinase kinase 2 [K07359; EC 2.7.11.17]
  KRAS (112950669): GTPase KRas [K07827]
  NRAS (112951487): GTPase NRas [K07828]
  RRAS2 (112943569): ras-related protein R-Ras2 [K07830]
  MRAS (112959825): ras-related protein M-Ras [K07831]
  RAB1A (112942922): ras-related protein Rab-1A [K07874]
  RAB7A (112958596): ras-related protein Rab-7a [K07897; EC 3.6.5.2]
  RAB7B (112944643): ras-related protein Rab-7b [K07898]
  RAB8A (112943927): ras-related protein Rab-8A [K07901]
  RAB33B (112950160): ras-related protein Rab-33B [K07920]
  RAB39B (112944511): Ras-related protein Rab-39B [K07925]
  RAB42 (112950925): Ras-related protein Rab-39B [K07925]
  MLST8 (112959904): target of rapamycin complex subunit LST8 isoform X1 [K08266]
  HIF1A (112959669): hypoxia-inducible factor 1-alpha [K08268]
  ULK2 (112954702): serine/threonine-protein kinase ULK2 isoform X1 [K08269; EC 2.7.11.1]
  DDIT4 (112952220): DNA damage-inducible transcript 4 protein [K08270]
  ATG13 (112943807): autophagy-related protein 13 isoform X1 [K08331]
  PIK3R4 (112952622): phosphoinositide 3-kinase regulatory subunit 4 [K08333; EC 2.7.11.1]
  BECN1 (112951797): beclin-1 [K08334]
  ATG12 (112958909): ubiquitin-like protein ATG12 [K08336]
  ATG7 (112953077): ubiquitin-like modifier-activating enzyme ATG7 isoform X1 [K08337]
  ATG5 (112945119): autophagy protein 5 isoform X1 [K08339]
  GABARAPL2 (112947476): gamma-aminobutyric acid receptor-associated protein-like 2 [K08341]
  112955779: gamma-aminobutyric acid receptor-associated protein-like 1 [K08341]
  ATG4A (112944506): cysteine protease ATG4A [K08342; EC 3.4.22.-]
  ATG4B (112944833): cysteine protease ATG4B [K08342; EC 3.4.22.-]
  ATG4C (112948475): cysteine protease ATG4C [K08342; EC 3.4.22.-]
  ATG3 (112951689): ubiquitin-like-conjugating enzyme ATG3 [K08343]
  STX7 (112954940): syntaxin-7 [K08488]
  STX17 (112951474): syntaxin-17 isoform X1 [K08491]
  SNAP29 (112945910): synaptosomal-associated protein 29 [K08509]
  VAMP8 (112950252): vesicle-associated membrane protein 8 [K08512]
  YKT6 (112950475): synaptobrevin homolog YKT6 [K08516]
  DAPK1 (112946416): death-associated protein kinase 1 [K08803; EC 2.7.11.1]
  DAPK2 (112946705): LOW QUALITY PROTEIN: death-associated protein kinase 2 [K08803; EC 2.7.11.1]
  DAPK3 (112949067): death-associated protein kinase 3 [K08803; EC 2.7.11.1]
  ERN1 (112953792): serine/threonine-protein kinase/endoribonuclease IRE1 isoform X1 [K08852; EC 2.7.11.1, 3.1.26.-]
  ERN2 (112959780): serine/threonine-protein kinase/endoribonuclease IRE2 [K08852; EC 2.7.11.1, 3.1.26.-]
  EIF2AK3 (112943046): eukaryotic translation initiation factor 2-alpha kinase 3 [K08860; EC 2.7.11.1]
  MAP1LC3B (112949898): microtubule-associated proteins 1A/1B light chain 3B [K10435]
  MAP1LC3A (112950033): microtubule-associated proteins 1A/1B light chain 3A isoform X1 [K10435]
  MAP1LC3C (112952023): microtubule-associated proteins 1A/1B light chain 3C [K10435]
  112956471: microtubule-associated proteins 1A/1B light chain 3C-like [K10435]
  BIRC6 (112957542): baculoviral IAP repeat-containing protein 6 [K10586; EC 2.3.2.23]
  HMGB1 (112956323): high mobility group protein B1 [K10802]
  SH3GLB1 (112946150): endophilin-B1 isoform X1 [K11248]
  TANK (112958645): TRAF family member-associated NF-kappa-B activator [K12650]
  SQSTM1 (112954301): sequestosome-1 isoform X1 [K14381]
  BNIP3 (112944716): BCL2/adenovirus E1B 19 kDa protein-interacting protein 3 isoform X1 [K15464]
  IRS1 (112947867): insulin receptor substrate 1 [K16172]
  112947054: Ras-related GTP-binding protein A/B [K16185]
  RRAGD (112946590): ras-related GTP-binding protein D [K16186]
  RRAGC (112950709): ras-related GTP-binding protein C isoform X1 [K16186]
  EIF2AK4 (112957946): eIF-2-alpha kinase GCN2 [K16196; EC 2.7.11.1]
  RB1CC1 (112956564): RB1-inducible coiled-coil protein 1 isoform X1 [K17589]
  ZFYVE1 (112946698): zinc finger FYVE domain-containing protein 1 [K17603]
  IGBP1 (112942313): immunoglobulin-binding protein 1 [K17606]
  ATG10 (112946408): ubiquitin-like-conjugating enzyme ATG10 [K17888]
  ATG14 (112957809): beclin 1-associated autophagy-related key regulator [K17889]
  ATG16L1 (112949225): autophagy-related protein 16-1 isoform X1 [K17890]
  ATG2B (112956932): autophagy-related protein 2 homolog B isoform X1 [K17906]
  112959109: autophagy-related protein 9A-like [K17907]
  ATG9A (112959593): autophagy-related protein 9A [K17907]
  WIPI1 (112953632): WD repeat domain phosphoinositide-interacting protein 1 [K17908]
  WIPI2 (112959770): WD repeat domain phosphoinositide-interacting protein 2 isoform X1 [K17908]
  AMBRA1 (112943831): activating molecule in BECN1-regulated autophagy protein 1 isoform X1 [K17985]
  NBR1 (112960165): next to BRCA1 gene 1 protein isoform X1 [K17987]
  PRKCQ (112958559): protein kinase C theta type [K18052; EC 2.7.11.13]
  MTMR3 (112947971): myotubularin-related protein 3 isoform X1 [K18082; EC 3.1.3.48, 3.1.3.64, 3.1.3.95]
  MTMR4 (112956696): myotubularin-related protein 4 isoform X1 [K18082; EC 3.1.3.48, 3.1.3.64, 3.1.3.95]
  MTMR14 (112958726): myotubularin-related protein 14 [K18086; EC 3.1.3.64, 3.1.3.95]
  RUBCN (112952536): run domain Beclin-1 interacting and cysteine-rich containing protein [K19330]
  ATG101 (112950298): autophagy-related protein 101 [K19730]
  OPTN (112942381): optineurin [K19946]
  VPS11 (112948077): vacuolar protein sorting-associated protein 11 homolog [K20179]
  VPS16 (112955336): vacuolar protein sorting-associated protein 16 homolog [K20180]
  VPS18 (112942498): vacuolar protein sorting-associated protein 18 homolog [K20181]
  VPS33A (112949380): vacuolar protein sorting-associated protein 33A [K20182]
  VPS39 (112942478): vam6/Vps39-like protein isoform X1 [K20183]
  VPS41 (112943734): vacuolar protein sorting-associated protein 41 homolog [K20184]
  DEPTOR (112948498): DEP domain-containing mTOR-interacting protein [K20402]
  112949808: DEP domain-containing mTOR-interacting protein [K20402]
  SUPT20H (112942888): transcription factor SPT20 homolog isoform X1 [K21245]
  NRBF2 (112950463): nuclear receptor-binding factor 2 [K21246]
  TP53INP2 (112945685): tumor protein p53-inducible nuclear protein 2 [K21247]
  VMP1 (112954584): vacuole membrane protein 1 [K21248]
  UVRAG (112948683): UV radiation resistance-associated gene protein [K21249]
  TAX1BP1 (112957205): tax1-binding protein 1 isoform X1 [K21347]
  CALCOCO2 (112960215): calcium-binding and coiled-coil domain-containing protein 2 isoform X1 [K21348]
  ULK1 (112945930): serine/threonine-protein kinase ULK1 isoform X1 [K21357; EC 2.7.11.1]
  WDFY3 (112951902): WD repeat and FYVE domain-containing protein 3 [K22262]
  WDR45B (112957704): WD repeat-containing protein 45 [K22991]
  PLEKHM1 (112954209): pleckstrin homology domain-containing family M member 1 [K23282]
  C9orf72 (112956286): guanine nucleotide exchange protein C9orf72 [K23609]
  WDR41 (112946685): WD repeat-containing protein 41 [K23610]
  SMCR8 (112959753): guanine nucleotide exchange protein SMCR8 [K23611]
  EPG5 (112946980): ectopic P granules protein 5 [K23883]
  GORASP2 (112952678): Golgi reassembly-stacking protein [K26797]
  GORASP1 (112958112): Golgi reassembly-stacking protein [K26797]
